Organism: Flavobacterium araucananum. Proteins placed by automatic annotation (unreviewed entries).

Member: tRNA-guanosine(34) preQ1 transglycosylase (EC 2.4.2.29). Genes: tgt (B0A64_15110, A0A227P4R1)
  7-aminomethyl-7-carbaguanine + guanosine(34) in tRNA = 7-aminomethyl-7-carbaguanosine(34) in tRNA + guanine [RHEA:24104]
Member: S-adenosylmethionine:tRNA ribosyltransferase-isomerase (EC 2.4.99.17). Genes: queA (B0A64_14120, A0A227P5H2)
  7-aminomethyl-7-carbaguanosine(34) in tRNA + S-adenosyl-L-methionine = epoxyqueuosine(34) in tRNA + adenine + L-methionine + 2 H(+) [RHEA:32155]
Member: epoxyqueuosine reductase (EC 1.17.99.6). Genes: queG (B0A64_23130, A0A227NIU9)
  epoxyqueuosine(34) in tRNA + AH2 = queuosine(34) in tRNA + A + H2O [RHEA:32159]

Pathway: tRNA-queuosine biosynthesis (trna modification) in Flavobacterium araucananum.
